Streptomycin biosynthesis - Billgrantia antri
KEGG pathway hsv00521
Organism: Billgrantia antri (Prokaryotes > Bacteria > other Gammaproteobacteria > Billgrantia)
Genes are placed on KEGG's reference pathway by orthology. The organism may not use every step.
Class: Metabolism > Biosynthesis of other secondary metabolites

Streptomycin is an aminocyclitol-aminoglycoside antibiotic produced by Streptomyces griseus. Streptomycin consists of aminocyclitol (streptidine), 6-deoxyhexose (streptose), and N-methyl-L-glucosamine moieties, which are formed by independent biosynthetic pathways. All of the moieties are derived from D-glucose. The streptidine moiety is synthesized via myo-inositol, which is then oxidized at C-1 and transaminated to give scyllo-inosamine. After phosphorylation, the compound is transamidinated by arginine. The same procedure is repeated at the C-3 position. The streptose moiety is made from D-glucose via a dTDP-glucose pathway. The exact biosynthetic route for the N-methyl-L-glucosamine moiety is unknown, though the biosynthetic gene cluster have been proposed.

Reactions:
* dTDP-4-dehydro-beta-L-rhamnose => dTDP-L-rhamnose. dTDP-L-rhamnose + NADP+ <=> dTDP-4-dehydro-beta-L-rhamnose + NADPH + H+ (R02777, EC 1.1.1.133). Catalysed by dTDP-4-dehydrorhamnose reductase: HNO53_18505.
* D-Glucose 1-phosphate <=> D-Glucose 6-phosphate (R08639, EC 5.4.2.2). Catalysed by phosphomannomutase / phosphoglucomutase: HNO53_02265, HNO53_09300.
* 1D-myo-Inositol 3-phosphate => myo-Inositol. 1D-myo-Inositol 3-phosphate + H2O <=> myo-Inositol + Orthophosphate (R01187, EC 3.1.3.25). Catalysed by myo-inositol-1(or 4)-monophosphatase: HNO53_09920, HNO53_17950.
* D-Glucose => D-Glucose 6-phosphate. ATP + D-Glucose <=> ADP + D-Glucose 6-phosphate (R00299, EC 2.7.1.2). Catalysed by glucokinase: glk (HNO53_16025).
